Isoleucine, leucine, valine biosynthesis in Poriferisphaera corsica KS4

Genome GCF_007747445.1 (Planctomycetota); 11 of 11 orthologous groups present.

- IlvA, Threonine deaminase (COG1171; EC 4.3.1.19): KS4_RS01100 (WP_145073373.1, 403 aa), KS4_RS11900 (WP_145078267.1, 416 aa)
  L-threonine = 2-oxobutanoate + NH4(+)
- IlvB, Acetolactate synthase large subunit (COG0028; EC 2.2.1.6): KS4_RS02990 (WP_200761509.1, 612 aa)
  2 pyruvate + H(+) = (2S)-2-acetolactate + CO2
- IlvH, Acetolactate synthase small subunit (COG0440; EC 2.2.1.6): KS4_RS11610 (WP_234698796.1, 208 aa)
  2 pyruvate + H(+) = (2S)-2-acetolactate + CO2
- IlvC, Ketol-acid reductoisomerase (COG0059; EC 1.1.1.86): KS4_RS10545 (WP_234698790.1, 334 aa)
  (1) (2R)-2,3-dihydroxy-3-methylbutanoate + NADP(+) = (2S)-2-acetolactate + NADPH + H(+). (2) (2R,3R)-2,3-dihydroxy-3-methylpentanoate + NADP(+) = (S)-2-ethyl-2-hydroxy-3-oxobutanoate + NADPH + H(+)
- IlvD, Dihydroxyacid dehydratase (COG0129; EC 4.2.1.9): KS4_RS09800 (WP_145077495.1, 569 aa)
  (2R)-2,3-dihydroxy-3-methylbutanoate = 3-methyl-2-oxobutanoate + H2O
- LeuA, Isopropylmalate synthase (COG0119; EC 2.3.3.13): KS4_RS08065 (WP_145076853.1, 540 aa), KS4_RS12090 (WP_145078365.1, 528 aa)
  3-methyl-2-oxobutanoate + acetyl-CoA + H2O = (2S)-2-isopropylmalate + CoA + H(+)
- LeuC, 3-isopropylmalate dehydratase large subunit (COG0065; EC 4.2.1.33): KS4_RS15935 (WP_234698824.1, 471 aa)
  (2R,3S)-3-isopropylmalate = (2S)-2-isopropylmalate
- LeuD, 3-isopropylmalate dehydratase small subunit (COG0066; EC 4.2.1.33): KS4_RS04505 (WP_145075207.1, 187 aa)
  (2R,3S)-3-isopropylmalate = (2S)-2-isopropylmalate
- IlvE, Branched-chain amino acid aminotransferase (COG0115; EC 2.6.1.42): KS4_RS02580 (WP_145074208.1, 289 aa), KS4_RS10025 (WP_145077575.1, 314 aa), KS4_RS14340 (WP_234698889.1, 325 aa)
  L-leucine + 2-oxoglutarate = 4-methyl-2-oxopentanoate + L-glutamate
- AspB, Alanine aminotransferase (COG0436; EC 2.6.1.2): KS4_RS08985 (WP_145077201.1, 411 aa), KS4_RS09645 (WP_145077439.1, 395 aa), KS4_RS10165 (WP_234698789.1, 423 aa)
  L-alanine + 2-oxoglutarate = pyruvate + L-glutamate
- TyrB, Aromatic amino acid transferase (COG1448; EC 2.6.1.57): KS4_RS05650 (WP_145075813.1, 403 aa)
  an aromatic L-alpha-amino acid + 2-oxoglutarate = an aromatic oxo-acid + L-glutamate
